Clusters of the STRING functional association network
Organism: Elizabethkingia meningoseptica

Mixed, incl. Fimbrillin-like 1, and Organic substance transport: AQX11324.1, AQX11327.1, AQX11329.1, AQX13940.1, AQX13941.1, AQX14351.1
Mixed, incl. Glycoside hydrolase 123, N-terminal domain, and Papain-like cysteine peptidase superfamily: AQX12125.1, AQX12126.1, AQX12127.1, AQX12128.1, AQX13886.1
ATP-dependent protein folding chaperone, and Stress response: dnaK, groS, groL, dnaJ, grpE
Mostly uncharacterized, incl. POT family, and Peptidase S41, N-terminal: AQX10951.1, AQX10952.1, AQX11251.1, AQX11318.1, AQX11398.1, AQX11399.1, AQX11400.1, AQX11401.1, AQX11402.1, AQX11403.1, AQX11666.1, AQX11667.1, AQX11668.1, AQX11669.1, AQX11670.1, AQX11858.1, AQX12034.1, AQX12035.1, AQX12778.1, AQX13055.1, mltG, AQX13058.1, AQX13059.1, AQX13060.1, AQX13061.1, AQX13062.1, AQX13298.1, AQX13854.1, AQX14358.1, AQX14005.1, AQX14006.1, AQX14007.1, AQX14008.1
Mixed, incl. POT family, and Aminopeptidase activity: AQX10951.1, AQX10952.1, AQX11251.1, AQX11318.1, AQX11666.1, AQX11667.1, AQX11668.1, AQX11669.1, AQX11670.1, AQX11858.1, AQX12034.1, AQX12035.1, AQX12778.1, AQX13055.1, mltG, AQX13058.1, AQX13059.1, AQX13060.1, AQX13061.1, AQX13062.1, AQX13298.1, AQX13854.1, AQX14358.1, AQX14005.1, AQX14006.1, AQX14007.1, AQX14008.1
Mixed, incl. Peptidase S41, N-terminal, and WD40/YVTN repeat-like-containing domain superfamily: AQX11666.1, AQX11667.1, AQX11668.1, AQX11669.1, AQX11670.1, AQX11858.1, AQX12778.1, AQX13055.1, mltG, AQX13058.1, AQX13059.1, AQX13060.1, AQX13061.1, AQX13062.1
Peptidase S41, N-terminal, and Tyrosinase activity: AQX11666.1, AQX11667.1, AQX11858.1, AQX12778.1, AQX13061.1
Mixed, incl. Nucleoside transport, and Lactonase, 7-bladed beta propeller: AQX13055.1, mltG, AQX13058.1, AQX13059.1, AQX13060.1, AQX13062.1
Mixed, incl. POT family, and Dipeptidylpeptidase IV, N-terminal domain: AQX10951.1, AQX10952.1, AQX11251.1, AQX11318.1, AQX12034.1, AQX12035.1, AQX13298.1, AQX13854.1, AQX14358.1, AQX14005.1, AQX14006.1, AQX14007.1, AQX14008.1
Mixed, incl. POT family, and AraR-like, winged helix DNA-binding domain: AQX12034.1, AQX12035.1, AQX14358.1, AQX14005.1, AQX14006.1, AQX14007.1, AQX14008.1
Mixed, incl. Peptidase S41, N-terminal, and Cell envelope organization: AQX11398.1, AQX11399.1, AQX11400.1, AQX11401.1, AQX11402.1, AQX11403.1
Mixed, incl. Glycoside hydrolase superfamily, and Glycoside hydrolase-type carbohydrate-binding: AQX11130.1, AQX11215.1, AQX11245.1, AQX11246.1, AQX11429.1, AQX11571.1, AQX12164.1, AQX12240.1, AQX12256.1, AQX14240.1, AQX12283.1, AQX12284.1, AQX12285.1, AQX12359.1, AQX12490.1, AQX12609.1, AQX12610.1, AQX12612.1, AQX12818.1, AQX12834.1, AQX13078.1, AQX13079.1, AQX13312.1, AQX13313.1, AQX13604.1, AQX13608.1, AQX13654.1, AQX13661.1, AQX13704.1, AQX13843.1, AQX13844.1, AQX13845.1, AQX13846.1, AQX13847.1, AQX13848.1, AQX14345.1, AQX13859.1, AQX13951.1, AQX13968.1, AQX13999.1, AQX14000.1, AQX14001.1, AQX14009.1, AQX14010.1, AQX14360.1, AQX14011.1, cutC, AQX14361.1, AQX14013.1, AQX14014.1, AQX14015.1, AQX14048.1, galK, AQX14365.1, AQX14113.1
Mixed, incl. Glycoside hydrolase superfamily, and Glycoside hydrolase-type carbohydrate-binding: AQX11130.1, AQX11215.1, AQX11245.1, AQX11246.1, AQX11429.1, AQX11571.1, AQX12164.1, AQX12240.1, AQX12256.1, AQX14240.1, AQX12359.1, AQX12490.1, AQX12609.1, AQX12610.1, AQX12612.1, AQX12818.1, AQX12834.1, AQX13078.1, AQX13079.1, AQX13312.1, AQX13604.1, AQX13608.1, AQX13654.1, AQX13661.1, AQX13704.1, AQX13843.1, AQX13844.1, AQX13845.1, AQX13846.1, AQX13847.1, AQX13848.1, AQX14345.1, AQX13859.1, AQX13951.1, AQX13968.1, AQX13999.1, AQX14000.1, AQX14001.1, AQX14009.1, AQX14010.1, AQX14360.1, AQX14011.1, cutC, AQX14361.1, AQX14013.1, AQX14014.1, AQX14015.1, AQX14048.1, galK, AQX14365.1
Mixed, incl. Galactose metabolism, and Sulfatase, conserved site: AQX11130.1, AQX11245.1, AQX11246.1, AQX12164.1, AQX12240.1, AQX12256.1, AQX12359.1, AQX12609.1, AQX12610.1, AQX12612.1, AQX12818.1, AQX13078.1, AQX13079.1, AQX13604.1, AQX13608.1, AQX13704.1, AQX13843.1, AQX13844.1, AQX13845.1, AQX13846.1, AQX13847.1, AQX13848.1, AQX14345.1, AQX13951.1, AQX13968.1, AQX13999.1, AQX14000.1, AQX14001.1, AQX14009.1, AQX14048.1, galK, AQX14365.1
Mixed, incl. Galactose metabolism, and Sulfatase, conserved site: AQX11130.1, AQX11245.1, AQX11246.1, AQX12164.1, AQX12240.1, AQX12256.1, AQX12359.1, AQX12609.1, AQX12610.1, AQX12612.1, AQX12818.1, AQX13078.1, AQX13079.1, AQX13604.1, AQX13608.1, AQX13704.1, AQX13848.1, AQX14345.1, AQX13951.1, AQX13968.1, AQX13999.1, AQX14000.1, AQX14001.1, AQX14009.1, AQX14048.1, galK, AQX14365.1
Galactose metabolism, and Chondroitin AC/alginate lyase: AQX12164.1, AQX12240.1, AQX12256.1, AQX12359.1, AQX12609.1, AQX12610.1, AQX12612.1, AQX12818.1, AQX13078.1, AQX13079.1, AQX13604.1, AQX13608.1, AQX13704.1, AQX13848.1, AQX14345.1, AQX13951.1, AQX13968.1, AQX14009.1, AQX14048.1, galK, AQX14365.1
Galactose metabolism: AQX12164.1, AQX12240.1, AQX12256.1, AQX12818.1, AQX13078.1, AQX13608.1, AQX13704.1, AQX13848.1, AQX14345.1, AQX14048.1, galK, AQX14365.1
Galactosidase activity, and Beta-glucuronidase activity: AQX12164.1, AQX12240.1, AQX13078.1, AQX13704.1, AQX13848.1, AQX14345.1
Alpha-L-fucosidase, and EF-Hand 1, calcium-binding site: AQX12359.1, AQX13079.1, AQX13604.1, AQX13968.1, AQX14009.1
Sulfatase, conserved site, and C-type lectin fold: AQX11130.1, AQX11245.1, AQX11246.1, AQX13999.1, AQX14000.1, AQX14001.1
Mixed, incl. Cell surface, and S-adenosyl-L-methionine-dependent methyltransferase superfamily: AQX13843.1, AQX13844.1, AQX13845.1, AQX13846.1, AQX13847.1
Mixed, incl. Beta-hexosaminidase, and Glycosyl hydrolase family 92: AQX11215.1, AQX11429.1, AQX11571.1, AQX14240.1, AQX12490.1, AQX12834.1, AQX13312.1, AQX13654.1, AQX13661.1, AQX13859.1, AQX14010.1, AQX14360.1, AQX14011.1, cutC, AQX14361.1, AQX14013.1, AQX14014.1, AQX14015.1
Beta-hexosaminidase, and Chitinase II: AQX11215.1, AQX11571.1, AQX12490.1, AQX13312.1, AQX13859.1
Mixed, incl. Fn3 associated repeat, and Twin-arginine translocation pathway, signal sequence: AQX14360.1, AQX14011.1, cutC, AQX14361.1, AQX14013.1, AQX14014.1
Fibronectin type III-like domain, and Beta-hexosaminidase-like, domain 2: AQX12283.1, AQX12284.1, AQX12285.1, AQX13313.1, AQX14113.1
Mixed, incl. Fructose and mannose metabolism, and LUD domain: AQX12197.1, AQX12198.1, AQX12199.1, AQX12200.1, AQX12201.1, AQX12202.1, AQX12203.1, AQX12205.1, AQX12206.1, AQX12207.1, AQX12208.1, AQX12209.1, AQX12210.1
Phenol-containing compound catabolic process, and Fructose and mannose metabolism: AQX12205.1, AQX12207.1, AQX12208.1, AQX12209.1, AQX12210.1
Mixed, incl. LUD domain, and Cysteine-rich domain: AQX12197.1, AQX12198.1, AQX12199.1, AQX12200.1, AQX12201.1, AQX12202.1
Mixed, incl. Glycoside hydrolase/deacetylase, beta/alpha-barrel, and Alkyl hydroperoxide reductase subunit C/ Thiol specific antioxidant: AQX11439.1, AQX11440.1, AQX14230.1, AQX12096.1, AQX12097.1
Mixed, incl. Tetratricopeptide repeats, and Nitrogen compound transport: AQX10856.1, AQX11077.1, AQX11079.1, AQX11080.1, AQX11081.1, BBD35_01840, AQX11197.1, AQX11198.1, AQX11199.1, AQX11200.1, AQX11774.1, AQX11775.1, AQX14204.1, AQX11776.1, AQX11798.1, AQX11799.1, AQX11875.1, aat, AQX11877.1, AQX12282.1, AQX12308.1, AQX12309.1, AQX12310.1, AQX12312.1, AQX12313.1, AQX12314.1, AQX12315.1, AQX12316.1, AQX12317.1, AQX12318.1, AQX12629.1, AQX12704.1, AQX13096.1, AQX13097.1, AQX13098.1, AQX13099.1, AQX13100.1, AQX13101.1, AQX13282.1, AQX13283.1, AQX13284.1, era, AQX13286.1, AQX13287.1, AQX13442.1, AQX13443.1, AQX13534.1, AQX13535.1, AQX13536.1, AQX13546.1, AQX13746.1, AQX13780.1, AQX13973.1, AQX14355.1, AQX14363.1
Mostly uncharacterized, incl. Tetratricopeptide repeats, and Domain of unknown function DUF3857: AQX10856.1, AQX11077.1, AQX11079.1, AQX11080.1, AQX11081.1, BBD35_01840, AQX11197.1, AQX11198.1, AQX11199.1, AQX11200.1, AQX11774.1, AQX11775.1, AQX14204.1, AQX11776.1, AQX11798.1, AQX11799.1, AQX11875.1, aat, AQX11877.1, AQX12282.1, AQX12308.1, AQX12309.1, AQX12310.1, AQX12312.1, AQX12313.1, AQX12314.1, AQX12315.1, AQX12316.1, AQX12317.1, AQX12318.1, AQX12629.1, AQX12704.1, AQX13096.1, AQX13097.1, AQX13098.1, AQX13099.1, AQX13100.1, AQX13101.1, AQX13442.1, AQX13443.1, AQX13534.1, AQX13535.1, AQX13536.1, AQX13546.1, AQX13746.1, AQX13780.1, AQX13973.1, AQX14355.1, AQX14363.1
Mixed, incl. Tetratricopeptide repeats, and Domain of unknown function DUF3857: AQX10856.1, AQX11077.1, AQX11079.1, AQX11080.1, AQX11081.1, BBD35_01840, AQX11197.1, AQX11198.1, AQX11199.1, AQX11200.1, AQX11798.1, AQX11799.1, AQX11875.1, aat, AQX11877.1, AQX12282.1, AQX12308.1, AQX12309.1, AQX12310.1, AQX12312.1, AQX12313.1, AQX12314.1, AQX12315.1, AQX12316.1, AQX12317.1, AQX12318.1, AQX12629.1, AQX12704.1, AQX13096.1, AQX13097.1, AQX13098.1, AQX13099.1, AQX13100.1, AQX13101.1, AQX13442.1, AQX13443.1, AQX13546.1, AQX13746.1, AQX13780.1, AQX13973.1, AQX14355.1, AQX14363.1
Mixed, incl. Tetratricopeptide repeats, and Domain of unknown function DUF3857: AQX10856.1, AQX11077.1, AQX11798.1, AQX11799.1, AQX11875.1, aat, AQX11877.1, AQX12282.1, AQX12308.1, AQX12309.1, AQX12310.1, AQX12312.1, AQX12313.1, AQX12314.1, AQX12315.1, AQX12316.1, AQX12317.1, AQX12318.1, AQX12629.1, AQX13096.1, AQX13097.1, AQX13098.1, AQX13099.1, AQX13100.1, AQX13101.1, AQX13442.1, AQX13443.1, AQX13546.1, AQX13746.1, AQX13780.1, AQX13973.1, AQX14355.1, AQX14363.1
Mixed, incl. Tetratricopeptide repeats, and Domain of unknown function DUF3857: AQX10856.1, AQX11077.1, AQX11798.1, AQX11799.1, AQX11875.1, aat, AQX11877.1, AQX12282.1, AQX12629.1, AQX13096.1, AQX13097.1, AQX13098.1, AQX13099.1, AQX13100.1, AQX13101.1, AQX13442.1, AQX13443.1, AQX13546.1, AQX13746.1, AQX13780.1, AQX13973.1, AQX14355.1, AQX14363.1
Mixed, incl. Domain of unknown function DUF3857, and Tetratricopeptide repeats: AQX10856.1, AQX11798.1, AQX11799.1, AQX13096.1, AQX13097.1, AQX13098.1, AQX13099.1, AQX13100.1, AQX13101.1, AQX13442.1, AQX13443.1, AQX13780.1, AQX13973.1, AQX14355.1
Domain of unknown function DUF3857, and Tetratricopeptide repeats: AQX10856.1, AQX11798.1, AQX11799.1, AQX13442.1, AQX13443.1, AQX13780.1
Mixed, incl. Cell projection organization, and Protein import: AQX13096.1, AQX13097.1, AQX13098.1, AQX13099.1, AQX13100.1, AQX13101.1
EamA domain, and X-Pro dipeptidyl-peptidase C-terminal non-catalytic domain: AQX11875.1, aat, AQX11877.1, AQX12629.1, AQX13746.1
Mixed, incl. Helicase/UvrB, N-terminal, and Organelle membrane: AQX12308.1, AQX12309.1, AQX12310.1, AQX12312.1, AQX12313.1, AQX12314.1, AQX12315.1, AQX12316.1, AQX12317.1, AQX12318.1
Mixed, incl. Organelle membrane, and Monooxygenase: AQX12314.1, AQX12315.1, AQX12316.1, AQX12317.1, AQX12318.1
